MapMan bin: Phytohormone action > abscisic acid > biosynthesis
Species: Ceratophyllum demersum
Database: MapMan bin assignment (PLAZA 5.0)
Identifier: 11.1.1
Parent bin: Phytohormone action > abscisic acid
Child terms with annotated genes: Phytohormone action > abscisic acid > biosynthesis > zeaxanthin epoxidase (ABA1) (1); Phytohormone action > abscisic acid > biosynthesis > neoxanthin synthase (ABA4) (1); Phytohormone action > abscisic acid > biosynthesis > neoxanthin biosynthesis cofactor (NXD1) (1); Phytohormone action > abscisic acid > biosynthesis > neoxanthin cleavage protein (7); Phytohormone action > abscisic acid > biosynthesis > xanthoxin oxidase (ABA2) (3); Phytohormone action > abscisic acid > biosynthesis > xanthoxin oxidase molybdopterin sulfurase (ABA3) (1); Phytohormone action > abscisic acid > biosynthesis > abscisic aldehyde oxidase (2)

Phytohormone action > abscisic acid > biosynthesis > zeaxanthin epoxidase (ABA1) (1):
CDE10G0029

Phytohormone action > abscisic acid > biosynthesis > neoxanthin synthase (ABA4) (1):
CDE12G0456

Phytohormone action > abscisic acid > biosynthesis > neoxanthin biosynthesis cofactor (NXD1) (1):
CDE05G0434

Phytohormone action > abscisic acid > biosynthesis > neoxanthin cleavage protein (7):
CDE07G0269, CDE02G4621, CDE02G0681, CDE05G1563, CDE04G3086, CDE06G0614, CDE03G0233

Phytohormone action > abscisic acid > biosynthesis > xanthoxin oxidase (ABA2) (3):
- CDE02G4483
- CDE05G1683
- CDE09G0569

Phytohormone action > abscisic acid > biosynthesis > xanthoxin oxidase molybdopterin sulfurase (ABA3) (1):
CDE02G3212

Phytohormone action > abscisic acid > biosynthesis > abscisic aldehyde oxidase (2):
CDE06G1283, CDE07G1002
